Pathway: Polycyclic aromatic hydrocarbon degradation - Paraburkholderia kirstenboschensis
KEGG pathway pkf00624
Organism: Paraburkholderia kirstenboschensis (Prokaryotes > Bacteria > Betaproteobacteria > Paraburkholderia)
The steps and any description are KEGG's general ones. This genome's genes are matched to them by orthology.
Class: Metabolism > Xenobiotics biodegradation and metabolism

## Reactions
3,4-Dihydroxybenzoate => 3-Carboxy-cis,cis-muconate. 3,4-Dihydroxybenzoate + Oxygen <=> 3-Carboxy-cis,cis-muconate (R01631, EC 1.13.11.3). Catalysed by protocatechuate 3,4-dioxygenase, alpha subunit: pcaG (RW095_12865); protocatechuate 3,4-dioxygenase, beta subunit: pcaH (RW095_12860).
Fluorene => Fluoren-9-ol. Fluorene + Oxygen + NADH + H+ <=> Fluoren-9-ol + NAD+ + H2O (R05422, EC 1.14.12.12, 1.14.12.-). Catalysed by naphthalene 1,2-dioxygenase ferredoxin component: RW095_30740.
Fluorene => (+)-(3S,4R)-cis-3,4-Dihydroxy-3,4-dihydrofluorene. Fluorene + Oxygen + NADH + H+ <=> (+)-(3S,4R)-cis-3,4-Dihydroxy-3,4-dihydrofluorene + NAD+ (R05423, EC 1.14.12.12). Catalysed by naphthalene 1,2-dioxygenase ferredoxin component: RW095_30740.
Anthracene => Anthracene-cis-1,2-dihydrodiol. Anthracene + Oxygen + NADH + H+ <=> Anthracene-cis-1,2-dihydrodiol + NAD+ (R07704, EC 1.14.12.12). Catalysed by naphthalene 1,2-dioxygenase ferredoxin component: RW095_30740.
Benzo[a]pyrene => Benzo[a]pyrene-cis-9,10-dihydrodiol. Benzo[a]pyrene + Oxygen + NADH + H+ <=> Benzo[a]pyrene-cis-9,10-dihydrodiol + NAD+ (R09159, EC 1.14.12.12). Catalysed by naphthalene 1,2-dioxygenase ferredoxin component: RW095_30740.
